Gut microbiome atlas model msp_1064: Phenylalanine, tyrosine and tryptophan biosynthesis
Organism: unclassified Veillonellaceae (metagenomic species pangenome msp_1064)
15 reactions.
The model file names no subsystems; reactions are grouped by the subsystem or pathway that their identifiers have in BiGG, VMH, KEGG or MetaCyc, so a group may be only a fragment of its pathway.

1. L-Serine hydro-lyase (adding indoleglycerol-phosphate) (rxn00474), EC 4.2.1.20
   L-Serine + indol → H2O + L-Tryptophan  (cytosol)

2. L-Arogenate hydro-lyase (decarboxylating) (rxn00490), EC 4.2.1.51, 4.2.1.91
   H+ + Pretyrosine → H2O + CO2 + L-Phenylalanine  (cytosol)

3. N-(5-Phospho-D-ribosyl)anthranilate:pyrophosphate (rxn00791), EC 2.4.2.18
   Anthranilate + PRPP → PPi + N-5-phosphoribosyl-anthranilate  (cytosol)

4. N-(5-Phospho-beta-D-ribosyl)anthranilate ketol-isomerase (rxn02508), EC 5.3.1.24
   N-5-phosphoribosyl-anthranilate ⇌ 1-(2-carboxyphenylamino)-1-deoxyribulose 5-phosphate  (cytosol)

5. L-Aspartate:2-oxoglutarate aminotransferase (rxn01270), EC 2.6.1.57, 2.6.1.78
   Oxaloacetate + Pretyrosine ⇌ L-Aspartate + Prephenate  (cytosol)

6. Prephenate hydro-lyase (decarboxylating) (rxn01000), EC 4.2.1.51, 4.2.1.91
   H+ + Prephenate → H2O + CO2 + Phenylpyruvate  (cytosol)

7. Phosphoenolpyruvate:D-erythrose-4-phosphate (rxn01332), EC 2.5.1.54, 4.1.2.15
   H2O + Phosphoenolpyruvate + D-Erythrose4-phosphate → Phosphate + H+ + DAHP  (cytosol)

8. 2-Dehydro-3-deoxy-D-arabino-heptonate 7-phosphate phosphate-lyase (rxn02212), EC 4.2.3.4, 4.6.1.3
   DAHP → Phosphate + H+ + 5-Dehydroquinate  (cytosol)

9. 3-Dehydroquinate hydro-lyase (rxn02213), EC 4.2.1.10
   5-Dehydroquinate → H2O + 3-Dehydroshikimate  (cytosol)

10. Shikimate:NADP+ 5-oxidoreductase (rxn01740), EC 1.1.1.25, 1.1.1.282
   NADP + Shikimate ⇌ NADPH + H+ + 3-Dehydroshikimate  (cytosol)

11. (1S,2R)-1-C-(indol-3-yl)glycerol 3-phosphate (rxn01682), EC 4.1.2.8, 4.2.1.20
   Glyceraldehyde3-phosphate + indol → Indoleglycerol phosphate  (cytosol)

12. ATP:shikimate 3-phosphotransferase (rxn01739), EC 2.7.1.71
   ATP + Shikimate → ADP + 3-phosphoshikimate  (cytosol)

13. Phosphoenolpyruvate:3-phosphoshikimate (rxn02476), EC 2.5.1.19
   Phosphoenolpyruvate + 3-phosphoshikimate ⇌ Phosphate + H+ + 5-O--1-Carboxyvinyl-3-phosphoshikimate  (cytosol)

14. 5-O-(1-Carboxyvinyl)-3-phosphoshikimate phosphate-lyase (rxn01255), EC 4.2.3.5
   5-O--1-Carboxyvinyl-3-phosphoshikimate → Phosphate + H+ + Chorismate  (cytosol)

15. Chorismate pyruvatemutase (rxn01256), EC 5.4.99.5
   Chorismate → Prephenate  (cytosol)